Hexose metabolism in Sphingopyxis witflariensis

Class: Carbohydrate metabolism. Proteins placed by automatic annotation (unreviewed entries).

Member: aldose 1-epimerase (EC 5.1.3.3). Genes: CDQ91_13605 (A0A246JQN8)
  alpha-D-glucose = beta-D-glucose [RHEA:10264]
